Hydrolases: acting on ether bonds (EC 3.3) in the metabolic network rhea_ECOLI of Escherichia coli (strain K12)

- isochorismatase: (2S,3S)-2,3-dihydroxy-2,3-dihydrobenzoate + pyruvate <=> isochorismate + H2O [generic compartment 1]. Genes: entB. EC 3.3.2.1
- oxepin-CoA hydrolase: 2-oxepin-2(3H)-ylideneacetyl-CoA + H2O <=> 3-oxo-5,6-dehydrosuberyl-CoA semialdehyde [generic compartment 1]. Genes: paaZ. EC 3.3.2.12
